Entner-Doudoroff pathway in Croceibacterium salegens

Class: Carbohydrate metabolism. Proteins placed by automatic annotation (unreviewed entries).

Member: phosphogluconate dehydratase (EC 4.2.1.12). Genes: edd (GRI89_15175, A0A6I4SYG9)
  6-phospho-D-gluconate = 2-dehydro-3-deoxy-6-phospho-D-gluconate + H2O [RHEA:17277]
